106648.100 (emmamglass/ProbioticsAndWomensHealth): Limonene and pinene degradation
Organism: Acinetobacter bereziniae
11 reactions and 19 genes.
The model file names no subsystems; reactions are grouped by the subsystem or pathway that their identifiers have in BiGG, VMH, KEGG or MetaCyc, so a group may be only a fragment of its pathway.
The model names genes by KEGG entries, such as lmoi:VV02_08280. These are probably homologs, not this organism's own genes.

- (4S,7R)-4-Isopropenyl-7-methyl-2-oxo-oxepanone + H2O => (3S)-6-Hydroxy-3-isopropenyl-heptanoate + H+ in the cytosol. 4-isopropenyl-7-methyloxepan-2-one lactonohydrolase (EC 3.1.1.83), encoded by lmoi:VV02_08280 or kphy:AOZ06_24390 or lmoi:VV02_16325 or aber:BSR55_20420 or atn:FM020_16520.
- cis-2-Methyl-5-isopropylhexa-2,5-dienoyl-CoA + H2O <=> 3-Hydroxy-2,6-dimethyl-5-methylene-heptanoyl-CoA in the cytosol. cis-2-Methyl-5-isopropylhexa-2,5-dienoyl-CoA hydro-lyase (EC 4.2.1.17), encoded by aber:BSR55_04705 or pspg:AK823_06965 or aber:BSR55_10890 or aber:BSR55_19740 or aber:BSR55_18085 or lfa:LFA_0934.
- trans-2-Methyl-5-isopropylhexa-2,5-dienoyl-CoA + H2O <=> 3-Hydroxy-2,6-dimethyl-5-methylene-heptanoyl-CoA in the cytosol. trans-2-Methyl-5-isopropylhexa-2,5-dienoyl-CoA hydro-lyase (EC 4.2.1.17), encoded by aber:BSR55_04705 or pspg:AK823_06965 or aber:BSR55_10890 or aber:BSR55_19740 or aber:BSR55_18085 or lfa:LFA_0934.
- Perillyl alcohol + NAD <=> Perillaldehyde + NADH + H+ in the cytosol. Perillyl-alcohol:NAD+ oxidoreductase (EC 1.1.1.144), encoded by ag:AAC25032.
- Perillaldehyde + H2O + NAD <=> Perillic acid + NADH + 2 H+ in the cytosol. Aldehyde:NAD+ oxidoreductase (EC 1.2.1.3), encoded by cste:H3L98_00110 or aber:BSR55_03765 or sld:T261_0279 or bxe:Bxe_A0172.
- (+)-Limonene + NADPH + O2 + H+ => Limonene oxide + H2O + NADP in the cytosol. limonene,NADPH:oxygen oxidoreductase (EC 1.14.13.107), encoded by amyb:BKN51_26440 or cmb:CSW64_14700.
- NADH + O2 + H+ + Limonene => (4S)-Limonene-1,2-epoxide + H2O + NAD in the cytosol. (S)-limonene,NADH:oxygen oxidoreductase (EC 1.14.13.107), encoded by amyb:BKN51_26440 or cmb:CSW64_14700.
- NADH + O2 + H+ + (+)-Limonene => H2O + NAD + Limonene oxide in the cytosol. Limonene 1,2-Monooxygenase (EC 1.14.13.107), encoded by amyb:BKN51_26440 or cmb:CSW64_14700.
- NADPH + O2 + H+ + Limonene => H2O + NADP + (4S)-Limonene-1,2-epoxide in the cytosol. (S)-limonene,NADPH:oxygen oxidoreductase (EC 1.14.13.107), encoded by amyb:BKN51_26440 or cmb:CSW64_14700.
- (1R,2R,4S)-1-methyl-4-(prop-1-en-2-yl)cyclohexane-1,2-diol => H2O + (4S)-Limonene-1,2-epoxide in the cytosol. limonene-1,2-epoxide hydrolase (EC 3.3.2.8), encoded by aber:BSR55_16825.
- Limonene-1,2-diol => Limonene oxide + H2O in the cytosol. limonene-1,2-epoxide hydrolase (EC 3.3.2.8), encoded by aber:BSR55_16825.

Genes: cste:H3L98_00110, aber:BSR55_03765, sld:T261_0279, bxe:Bxe_A0172, lmoi:VV02_08280, kphy:AOZ06_24390, lmoi:VV02_16325, aber:BSR55_20420, atn:FM020_16520, aber:BSR55_04705, pspg:AK823_06965, aber:BSR55_10890, aber:BSR55_19740, aber:BSR55_18085, lfa:LFA_0934, ag:AAC25032, amyb:BKN51_26440, cmb:CSW64_14700, aber:BSR55_16825